A KEGG organism pathway
Organism: Legionella cardiaca (Prokaryotes > Bacteria > other Gammaproteobacteria > Legionella)
Projected from a reference pathway through KEGG orthologs, so not all of it need apply to this organism.
Only part of this genome's gene assignments is listed here.

## Reaction sequence 1
Step 1: D-Glucose 1-phosphate => dTDP-glucose. dTTP + D-Glucose 1-phosphate <=> Diphosphate + dTDP-glucose (R02328, EC 2.7.7.24). Catalysed by glucose-1-phosphate thymidylyltransferase: rfbA (PXX05_08045).
Step 2: dTDP-glucose => dTDP-4-oxo-6-deoxy-D-glucose. dTDP-glucose <=> dTDP-4-oxo-6-deoxy-D-glucose + H2O (R06513, EC 4.2.1.46). Catalysed by dTDP-glucose 4,6-dehydratase: rfbB (PXX05_08185).
Step 3: dTDP-4-oxo-6-deoxy-D-glucose <=> dTDP-4-dehydro-beta-L-rhamnose (R06514, EC 5.1.3.13). Catalysed by dTDP-4-dehydrorhamnose 3,5-epimerase: rfbC (PXX05_08065).
Step 4: dTDP-4-dehydro-beta-L-rhamnose => dTDP-L-rhamnose. dTDP-L-rhamnose + NADP+ <=> dTDP-4-dehydro-beta-L-rhamnose + NADPH + H+ (R02777, EC 1.1.1.133). Catalysed by dTDP-4-dehydrorhamnose reductase: rfbD (PXX05_08180).

Name of this pathway: Polyketide sugar unit biosynthesis - Legionella cardiaca
KEGG pathway lcad00523
Class: Metabolism > Metabolism of terpenoids and polyketides

## Modules complete in this genome
  dTDP-L-Rha biosynthesis, Glc-1P => dTDP-L-Rha (M00793)
